Chromatin organisation > post-translational histone modification > histone deacetylation > HD1 histone deacetylase family > class-I histone deacetylase activities
Solanum lycopersicum, MapMan bin assignment (PLAZA 5.0)

Identifier: 12.3.2.1.1
Parent bin: Chromatin organisation > post-translational histone modification > histone deacetylation > HD1 histone deacetylase family
Child terms with annotated genes: Chromatin organisation > post-translational histone modification > histone deacetylation > HD1 histone deacetylase family > class-I histone deacetylase activities > HDA9-PWR deacetylation complex (9); Chromatin organisation > post-translational histone modification > histone deacetylation > HD1 histone deacetylase family > class-I histone deacetylase activities > SNL-HDA19 histone deacetylase complex (10); Chromatin organisation > post-translational histone modification > histone deacetylation > HD1 histone deacetylase family > class-I histone deacetylase activities > histone deacetylase (HDA8) (5)

Chromatin organisation > post-translational histone modification > histone deacetylation > HD1 histone deacetylase family > class-I histone deacetylase activities > HDA9-PWR deacetylation complex (9):
LOC101267804, Solyc12g088540.3, LOC101251648, Solyc12g088620.2, Solyc04g049120.4, Solyc12g088630.2, Solyc05g014460.3, Solyc12g049100.3, Solyc12g088570.3

Chromatin organisation > post-translational histone modification > histone deacetylation > HD1 histone deacetylase family > class-I histone deacetylase activities > SNL-HDA19 histone deacetylase complex (10):
- LOC101245846 (uncharacterized LOC101245846)
- HDA1 (histone deacetylase 1)
- LOC101249354 (uncharacterized LOC101249354)
- LOC101252312 (uncharacterized LOC101252312)
- LOC101260232 (histone deacetylase complex subunit SAP18)
- LOC101264278 (paired amphipathic helix protein Sin3-like 2)
- LOC101261776 (paired amphipathic helix protein Sin3-like 2)
- LOC101256864 (histone deacetylase 6-like)
- HDA3 (histone deacetylase)
- LOC101253486 (paired amphipathic helix protein Sin3-like 4)

Chromatin organisation > post-translational histone modification > histone deacetylation > HD1 histone deacetylase family > class-I histone deacetylase activities > histone deacetylase (HDA8) (5):
LOC101251648 HDA1 HDA3 LOC101257380 LOC101256864
